secondary metabolism > N misc > cyanogenic glycosides
Physcomitrium patens, MapMan bin assignment (MapMan 3, cosmoss V1.6)

Identifier: 16.4.3.1
Parent bin: secondary metabolism > N misc > cyanogenic glycosides

Genes assigned to this bin (16):
Pp1s114_133V6.1, Pp1s114_133V6.2, Pp1s114_133V6.3, Pp1s137_79V6.1, Pp1s170_62V6.1, Pp1s1_726V6.1, Pp1s272_13V6.1, Pp1s272_13V6.2, Pp1s272_13V6.3, Pp1s272_13V6.4, Pp1s272_13V6.5, Pp1s272_13V6.6, Pp1s39_162V6.1, Pp1s9_78V6.1, Pp1s9_78V6.2, Pp1s9_78V6.3
